A KEGG organism pathway
Organism: Anopheles stephensi (Asian malaria mosquito) (Eukaryotes > Animals > Insects > Diptera)
Projected from a reference pathway through KEGG orthologs, so not all of it need apply to this organism.

[Genes]
Ogg1 (118506669): N-glycosylase/DNA lyase [K03660; EC 3.2.2.-, 4.2.99.18]
Smug (118504423): single-strand selective monofunctional uracil DNA glycosylase [K10800; EC 3.2.2.-]
Rrp1 (118510607): recombination repair protein 1 isoform X1 [K10771; EC 3.1.11.2]
PNKP (118504082): uncharacterized protein F21D5.5 [K08073; EC 3.1.3.32, 2.7.1.78]
118506089: probable tyrosyl-DNA phosphodiesterase [K10862; EC 3.1.4.-]
118517458: high mobility group protein DSP1-like [K10802]
Parp1 (118505793): poly [ADP-ribose] polymerase [K24070; EC 2.4.2.30]
118504633: uncharacterized protein LOC118504633 isoform X1 [K07759; EC 3.2.1.143]
Parg (118515595): poly(ADP-ribose) glycohydrolase [K07759; EC 3.2.1.143]
118507589: ADP-ribose glycohydrolase ARH3-like [K11687; EC 3.2.1.143]
118502892: aprataxin-like [K10863; EC 3.6.1.70, 3.6.1.71, 3.6.1.72]
118504672: aprataxin-like [K10863; EC 3.6.1.70, 3.6.1.71, 3.6.1.72]
XRCC1 (118504766): DNA repair protein XRCC1 [K10803]
tam (118516488): DNA polymerase subunit gamma-1, mitochondrial [K02332; EC 2.7.7.7]
DNApol-gamma35 (118516568): DNA polymerase subunit gamma-2, mitochondrial [K02333]
PolD1 (118505959): DNA polymerase delta catalytic subunit [K02327; EC 2.7.7.7]
118509849: DNA polymerase delta subunit 2-like [K02328]
118515318: DNA polymerase delta subunit 2-like isoform X1 [K02328]
PolD3 (118514706): neurofilament heavy polypeptide [K03504]
DNApol-epsilon255 (118507826): DNA polymerase epsilon catalytic subunit 1 [K02324; EC 2.7.7.7]
DNApol-epsilon58 (118507828): DNA polymerase epsilon subunit 2 [K02325; EC 2.7.7.7]
Chrac-14 (118509779): DNA polymerase epsilon subunit 3 [K02326; EC 2.7.7.7]
PolE4 (118511837): DNA polymerase epsilon subunit 4 [K03506; EC 2.7.7.7]
PCNA (118511037): proliferating cell nuclear antigen [K04802]
Gnf1 (118507123): replication factor C subunit 1 [K10754]
118505412: replication factor C subunit 4 [K10755]
RfC4 (118513239): replication factor C subunit 2 [K10755]
RfC3 (118511536): replication factor C subunit 5 [K10756]
RfC38 (118514558): replication factor C subunit 3 [K10756]
Fen1 (118507297): flap endonuclease 1 [K04799; EC 3.1.-.-]
DNAlig1 (118512576): DNA ligase 1 isoform X1 [K10747; EC 6.5.1.1, 6.5.1.6, 6.5.1.7]

This pathway is Base excision repair - Anopheles stephensi (Asian malaria mosquito).
KEGG pathway aste03410
Class: Genetic Information Processing > Replication and repair
